A KEGG organism pathway
Organism: Allocoprobacillus halotolerans (Prokaryotes > Bacteria > other Bacillota > Allocoprobacillus)
Projected from a reference pathway through KEGG orthologs, so not all of it need apply to this organism.

[Reaction sequence 1 (genes listed for only part of it)]
(1) alpha-D-Glucose => alpha-D-Glucose 6-phosphate. Reaction R01786 or R02189 or R09085. No gene is listed for this step.
(2) alpha-D-Glucose 6-phosphate <=> D-Fructose 6-phosphate (R13199, EC 5.3.1.9). Catalysed by glucose-6-phosphate isomerase: NMU03_12100; glucose-6-phosphate isomerase, archaeal: NMU03_02855, NMU03_02860.
(3) D-Fructose 6-phosphate => D-Fructose 1,6-bisphosphate. ATP + D-Fructose 6-phosphate <=> ADP + D-Fructose 1,6-bisphosphate (R00756, EC 2.7.1.11). Catalysed by 6-phosphofructokinase 1: pfkA (NMU03_10955); ATP-dependent phosphofructokinase / diphosphate-dependent phosphofructokinase: NMU03_11060, NMU03_14690, NMU03_15310.
(4) D-Fructose 1,6-bisphosphate <=> Glycerone phosphate + D-Glyceraldehyde 3-phosphate (R01068, EC 4.1.2.13). Catalysed by fructose-bisphosphate aldolase, class II: fba (NMU03_03300).
(5) Glycerone phosphate <=> D-Glyceraldehyde 3-phosphate. D-Glyceraldehyde 3-phosphate <=> Glycerone phosphate (R01015, EC 5.3.1.1). Catalysed by triosephosphate isomerase (TIM): tpiA (NMU03_09065).
(6) D-Glyceraldehyde 3-phosphate <=> 3-Phospho-D-glyceroyl phosphate. D-Glyceraldehyde 3-phosphate + Orthophosphate + NAD+ <=> 3-Phospho-D-glyceroyl phosphate + NADH + H+ (R01061, EC 1.2.1.12). Catalysed by glyceraldehyde 3-phosphate dehydrogenase (phosphorylating): gap (NMU03_02355).
(7) 3-Phospho-D-glyceroyl phosphate <=> 3-Phospho-D-glycerate. ATP + 3-Phospho-D-glycerate <=> ADP + 3-Phospho-D-glyceroyl phosphate (R01512, EC 2.7.2.3). Catalysed by phosphoglycerate kinase: NMU03_09060.
(8) 3-Phospho-D-glycerate <=> 2-Phospho-D-glycerate. 2-Phospho-D-glycerate <=> 3-Phospho-D-glycerate (R01518, EC 5.4.2.12). Catalysed by 2,3-bisphosphoglycerate-independent phosphoglycerate mutase: gpmI (NMU03_08820).
(9) 2-Phospho-D-glycerate <=> Phosphoenolpyruvate. 2-Phospho-D-glycerate <=> Phosphoenolpyruvate + H2O (R00658, EC 4.2.1.11). Catalysed by enolase 1/2/3: eno (NMU03_09015).
(10) Phosphoenolpyruvate => Pyruvate. Reaction R00200. No gene is listed for this step.

[Further reactions]
  Oxaloacetate => Phosphoenolpyruvate. ATP + Oxaloacetate <=> ADP + Phosphoenolpyruvate + CO2 (R00341, EC 4.1.1.49). Catalysed by phosphoenolpyruvate carboxykinase (ATP): NMU03_09010.
  Pyruvate <=> Acetyl-CoA. 2 Reduced ferredoxin + Acetyl-CoA + CO2 + 2 H+ <=> 2 Oxidized ferredoxin + Pyruvate + CoA (R01196, EC 1.2.7.1). Catalysed by pyruvate-ferredoxin/flavodoxin oxidoreductase: nifJ (NMU03_15305).
  alpha-D-Glucose <=> beta-D-Glucose (R01602, EC 5.1.3.3). Catalysed by aldose 1-epimerase: NMU03_09150.
  alpha-D-Glucose 6-phosphate <=> beta-D-Glucose 6-phosphate (R02739, EC 5.3.1.9). Catalysed by glucose-6-phosphate isomerase: NMU03_12100; glucose-6-phosphate isomerase, archaeal: NMU03_02855, NMU03_02860.
  alpha-D-Glucose 6-phosphate <=> beta-D-Fructose 6-phosphate (R02740, EC 5.3.1.9). Catalysed by glucose-6-phosphate isomerase: NMU03_12100; glucose-6-phosphate isomerase, archaeal: NMU03_02855, NMU03_02860.
  D-Fructose 6-phosphate <=> D-Fructose 1,6-bisphosphate. Diphosphate + D-Fructose 6-phosphate <=> Orthophosphate + D-Fructose 1,6-bisphosphate (R00764, EC 2.7.1.90). Catalysed by ATP-dependent phosphofructokinase / diphosphate-dependent phosphofructokinase: NMU03_11060, NMU03_14690, NMU03_15310.
  Pyruvate <=> Phosphoenolpyruvate. ATP + Pyruvate + Orthophosphate <=> AMP + Phosphoenolpyruvate + Diphosphate (R00206, EC 2.7.9.1). Catalysed by pyruvate, orthophosphate dikinase: ppdK (NMU03_14845).
  Acetaldehyde <=> Acetate. Acetaldehyde + NAD+ + H2O <=> Acetate + NADH + H+ (R00710, EC 1.2.1.3). Catalysed by aldehyde dehydrogenase (NAD+): NMU03_06095.
  (S)-Lactate <=> Pyruvate. (S)-Lactate + NAD+ <=> Pyruvate + NADH + H+ (R00703, EC 1.1.1.27). Catalysed by L-lactate dehydrogenase: NMU03_00470.
  Ethanol <=> Acetaldehyde. Ethanol + NAD+ <=> Acetaldehyde + NADH + H+ (R00754, EC 1.1.1.1). Catalysed by alcohol dehydrogenase: NMU03_06090; acetaldehyde dehydrogenase / alcohol dehydrogenase: adhE (NMU03_09080).
  D-Glucose 1-phosphate <=> alpha-D-Glucose 6-phosphate (R00959, EC 5.4.2.2). Catalysed by phosphoglucomutase: NMU03_04685.
  D-Glucose => alpha-D-Glucose 6-phosphate. Protein N(pi)-phospho-L-histidine + D-Glucose <=> Protein histidine + alpha-D-Glucose 6-phosphate (R02738, EC 2.7.1.199). Catalysed by sugar PTS system EIIA component: NMU03_05895.
  Salicin => Salicin 6-phosphate. Protein N(pi)-phospho-L-histidine + Salicin <=> Protein histidine + Salicin 6-phosphate (R04394, EC 2.7.1.-). Catalysed by sugar PTS system EIIA component: NMU03_05895.
  Salicin 6-phosphate => beta-D-Glucose 6-phosphate. Salicin 6-phosphate + H2O <=> Salicyl alcohol + beta-D-Glucose 6-phosphate (R05134, EC 3.2.1.86). Catalysed by 6-phospho-beta-glucosidase: NMU03_05635, NMU03_07985, NMU03_02800; 6-phospho-beta-glucosidase: ascB (NMU03_04375), NMU03_04530, NMU03_04565, NMU03_05070, NMU03_05325, NMU03_05690, NMU03_05715, NMU03_05905, NMU03_06375, NMU03_08015, NMU03_08385, NMU03_09085, NMU03_09715, NMU03_09775, NMU03_11755, NMU03_13430, NMU03_13435, NMU03_02105, NMU03_02165, NMU03_02840, NMU03_02890, NMU03_02895, NMU03_03015.
  Arbutin => Arbutin 6-phosphate. Protein N(pi)-phospho-L-histidine + Arbutin <=> Protein histidine + Arbutin 6-phosphate (R05132, EC 2.7.1.-). Catalysed by sugar PTS system EIIA component: NMU03_05895.
  Arbutin 6-phosphate => beta-D-Glucose 6-phosphate. Arbutin 6-phosphate + H2O <=> Hydroquinone + beta-D-Glucose 6-phosphate (R05133, EC 3.2.1.86). Catalysed by 6-phospho-beta-glucosidase: NMU03_05635, NMU03_07985, NMU03_02800; 6-phospho-beta-glucosidase: ascB, NMU03_04530, NMU03_04565, NMU03_05070, NMU03_05325, NMU03_05690, NMU03_05715, NMU03_05905, NMU03_06375, NMU03_08015, NMU03_08385, NMU03_09085, NMU03_09715, NMU03_09775, NMU03_11755, NMU03_13430, NMU03_13435, NMU03_02105, NMU03_02165, NMU03_02840, NMU03_02890, NMU03_02895, NMU03_03015.

Name of this pathway: Glycolysis / Gluconeogenesis - Allocoprobacillus halotolerans
KEGG pathway ahq00010
Class: Metabolism > Carbohydrate metabolism

[Modules complete in this genome]
  Pyruvate oxidation, pyruvate => acetyl-CoA (M00307)
